Protoporphyrin-IX biosynthesis in Guillardia theta CCMP2712

Class: Porphyrin-containing compound metabolism. Proteins placed by automatic annotation (unreviewed entries).

Sub-pathway: 5-aminolevulinate from L-glutamyl-tRNA(Glu)
Step 1 of 2: glutamyl-tRNA reductase (EC 1.2.1.70). Genes: GUITHDRAFT_160073 (L1IR05), GUITHDRAFT_115635 (L1IR65)
  (S)-4-amino-5-oxopentanoate + tRNA(Glu) + NADP(+) = L-glutamyl-tRNA(Glu) + NADPH + H(+) [RHEA:12344]

Sub-pathway: coproporphyrinogen-III from 5-aminolevulinate
Step 1 of 4: porphobilinogen synthase (EC 4.2.1.24). Genes: GUITHDRAFT_160911 (L1K026)
  2 5-aminolevulinate = porphobilinogen + 2 H2O + H(+) [RHEA:24064]
Step 3 of 4: uroporphyrinogen-III synthase (EC 4.2.1.75). Genes: GUITHDRAFT_70083 (L1JFY6)
  hydroxymethylbilane = uroporphyrinogen III + H2O [RHEA:18965]
Step 4 of 4: uroporphyrinogen decarboxylase (EC 4.1.1.37). Genes: GUITHDRAFT_154354 (L1IUC7), GUITHDRAFT_196519 (L1K3R9)
  uroporphyrinogen III + 4 H(+) = coproporphyrinogen III + 4 CO2 [RHEA:19865]

Sub-pathway: protoporphyrin-IX from protoporphyrinogen-IX
Step 1 of 1: protoporphyrinogen oxidase (EC 1.3.3.4). Genes: GUITHDRAFT_98119 (L1IES7)
  protoporphyrinogen IX + 3 O2 = protoporphyrin IX + 3 H2O2 [RHEA:25576]

Not placed at a step:
Other members. Genes: GUITHDRAFT_164330 (L1J0C2), GUITHDRAFT_88140 (L1J1G4), GUITHDRAFT_181316 (L1J9C4), GUITHDRAFT_162740 (L1JG50)
